One subsystem of Fumigatus_GEM (panAsp-GEM), a genome-scale metabolic model of Aspergillus fumigatus: 25 reactions and 19 genes.
The model file names no subsystems; reactions are grouped by the subsystem or pathway that their identifiers have in BiGG, VMH, KEGG or MetaCyc, so a group may be only a fragment of its pathway.

- L-methionine + Oxidized thioredoxin + H2O <-> L-methionine S-oxide + Reduced thioredoxin in the nucleus. L-methionine:oxidized-thioredoxin S-oxidoreductase (EC 1.8.4.13, 1.8.4.14), encoded by AFUA_2G01360.
- L-methionine + H2O + Oxidized thioredoxin <-> L-Methionine (R)-S-oxide + Reduced thioredoxin in the nucleus. L-methionine:thioredoxin-disulfide S-oxidoreductase [L-methionine (R)-S-oxide-forming] (EC 1.8.4.14), encoded by AFUA_2G01360.
- Cytosine (in DNA) + S-adenosyl-L-methionine <-> 5-Methylcytosine (in DNA) + S-adenosyl-L-homocysteine in the nucleus. S-adenosyl-L-methionine:DNA (cytosine-5-)-methyltransferase (EC 2.1.1.37), encoded by AFUA_6G03740.
- 1,2-dihydroxy-5-(methylthio)pent-1-en-3-one + oxygen -> carbon monoxide + 3-(methylthio)propanoate + formate in the nucleus. 1,2-dihydroxy-5-(methylthio)pent-1-en-3-one:oxygen oxidoreductase (formate- and CO-forming) (EC 1.13.11.53), encoded by AFUA_6G04430.
- 1,2-dihydroxy-5-(methylthio)pent-1-en-3-one + oxygen -> carbon monoxide + 3-(methylthio)propanoate + formate in the cytoplasm. 1,2-dihydroxy-5-(methylthio)pent-1-en-3-one:oxygen oxidoreductase (formate- and CO-forming) (EC 1.13.11.53), encoded by AFUA_6G04430.
- acetyl-CoA + L-homoserine -> coenzyme A + O-acetyl-L-homoserine in the cytoplasm. Acetyl-CoA:L-homoserine O-acetyltransferase (EC 2.3.1.31), encoded by AFUA_1G15350 or AFUA_5G07210.
- L-cysteine + O-acetyl-L-homoserine -> acetate + L-cystathionine in the cytoplasm. O-Acetyl-L-homoserine succinate-lyase (adding cysteine) (EC 2.5.1.48), encoded by AFUA_3G05480.
- H2O + L-cystathionine -> pyruvate + L-homocysteine + NH3 in the cytoplasm. L-cystathionine L-homocysteine-lyase (deaminating; pyruvate-forming) (EC 4.4.1.13), encoded by AFUA_7G01590 or AFUA_4G03950.
- 5-methyltetrahydropteroyltri-L-glutamate + L-homocysteine -> tetrahydropteroyltri-L-glutamate + L-methionine in the cytoplasm. 5-Methyltetrahydropteroyltri-L-glutamate:L-homocysteine S-methyltransferase (EC 2.1.1.14), encoded by AFUA_4G07360.
- Oxidized thioredoxin + H2O + L-methionine <-> L-methionine S-oxide + Reduced thioredoxin in the cytoplasm. L-methionine:oxidized-thioredoxin S-oxidoreductase (EC 1.8.4.13, 1.8.4.14), encoded by AFUA_2G01360.
- H2O + L-methionine + Oxidized thioredoxin <-> L-Methionine (R)-S-oxide + Reduced thioredoxin in the cytoplasm. L-methionine:thioredoxin-disulfide S-oxidoreductase [L-methionine (R)-S-oxide-forming] (EC 1.8.4.14), encoded by AFUA_2G01360.
- H2O + ATP + L-methionine -> phosphate + diphosphate + S-adenosyl-L-methionine in the cytoplasm. ATP:L-methionine S-adenosyltransferase (EC 2.5.1.6), encoded by AFUA_1G10630.
- S-adenosyl-L-methionine + L-homocysteine -> L-methionine + S-adenosyl-L-homocysteine in the cytoplasm. S-Adenosyl-L-methionine:L-homocysteine S-methyltransferase (EC 2.1.1.10), encoded by AFUA_5G01500.
- H2O + S-adenosyl-L-homocysteine -> L-homocysteine + adenosine in the cytoplasm. S-Adenosyl-L-homocysteine hydrolase (EC 3.3.1.1), encoded by AFUA_1G10130.
- L-serine + L-homocysteine -> L-cystathionine + H2O in the cytoplasm. L-serine hydro-lyase (adding homocysteine; L-cystathionine-forming) (EC 4.2.1.22), encoded by AFUA_2G07620.
- H2O + L-cystathionine -> L-cysteine + 2-oxobutanoate + NH3 in the cytoplasm. L-cystathionine cysteine-lyase (deaminating; 2-oxobutanoate-forming) (EC 4.4.1.1), encoded by AFUA_8G04340.
- L-cysteine + O-succinyl-L-homoserine -> succinate + L-cystathionine in the cytoplasm. O-Succinyl-L-homoserine succinate-lyase (adding cysteine) (EC 2.5.1.48), encoded by AFUA_3G05480 or AFUA_8G04340.
- H2O + O-succinyl-L-homoserine <-> succinate + 2-oxobutanoate + NH3 in the cytoplasm. O-Succinyl-L-homoserine succinate-lyase (deaminating; 2-oxobutanoate-forming) (EC 2.5.1.48), encoded by AFUA_3G05480.
- methanethiol + O-acetyl-L-homoserine -> acetate + L-methionine in the cytoplasm. O-acetyl-L-homoserine:methanethiol 3-amino-3-carboxypropyltransferase; O-Acetyl-L-homoserine acetate-lyase (adding methanethiol) (EC 2.5.1.49), encoded by AFUA_5G04250.
- O-acetyl-L-homoserine + H2S -> acetate + L-homocysteine in the cytoplasm. O-acetyl-L-homoserine:hydrogen sulfide S-(3-amino-3-carboxypropyl)transferase; O-acetyl-L-homoserine acetate-lyase (adding hydrogen sulfide) (EC 2.5.1.49), encoded by AFUA_5G04250.
- L-homoserine + acetyl-CoA -> O-acetyl-L-homoserine + coenzyme A in the mitochondrion. Acetyl-CoA:L-homoserine O-acetyltransferase (EC 2.3.1.31), encoded by AFUA_5G08600.
- oxygen + 1,2-dihydroxy-5-(methylthio)pent-1-en-3-one -> 4-methylthio-2-oxobutanoate + formate in the nucleus. 1,2-dihydroxy-5-(methylthio)pent-1-en-3-one:oxygen oxidoreductase (formate-forming) (EC 1.13.11.54), encoded by AFUA_6G04430.
- oxygen + 1,2-dihydroxy-5-(methylthio)pent-1-en-3-one -> formate + 4-methylthio-2-oxobutanoate in the cytoplasm. 1,2-dihydroxy-5-(methylthio)pent-1-en-3-one:oxygen oxidoreductase (formate-forming) (EC 1.13.11.54), encoded by AFUA_6G04430.
- L-glutamate + 4-methylthio-2-oxobutanoate -> 2-oxoglutarate + L-methionine in the cytoplasm. aminotransferase (EC 2.6.1.5, 2.6.1.57), encoded by AFUA_2G13630 or AFUA_1G01680 or AFUA_2G10420.
- H2O + O-succinyl-L-homoserine <-> 2-oxobutanoate + succinate + NH3 in the nucleus. O-Succinyl-L-homoserine succinate-lyase (deaminating; 2-oxobutanoate-forming) (EC 2.5.1.48), encoded by AFUA_3G05480.

Subsystem: Methionine Metabolism